One subsystem of Lactobacillus plantarum subsp. argentoratensis DSM 16365 (Tjmoutinho/Lactobacillus), a genome-scale metabolic model of Lactiplantibacillus argentoratensis DSM 16365: 7 reactions and 4 genes.
The model file names no subsystems; reactions are grouped by the subsystem or pathway that their identifiers have in BiGG, VMH, KEGG or MetaCyc, so a group may be only a fragment of its pathway.

- H2O + NAD + D-Erythrose4-phosphate -> NADH + 2 H+ + 4-Phosphoerythronate in the cytosol. D-erythrose 4-phosphate:NAD+ oxidoreductase (EC 1.2.1.72), encoded by 1423831_._3_._peg_._1657.
- ATP + Pyridoxal <-> ADP + Pyridoxal phosphate + H+ in the cytosol. ATP:pyridoxal 5'-phosphotransferase (EC 2.7.1.35), encoded by 1423831_._3_._peg_._2744.
- H2O + 4-(Phosphonooxy)-threonine -> Phosphate + 4-Hydroxy-L-threonine in the cytosol. O-Phospho-4-hydroxy-L-threonine phospho-lyase (adding water) (EC 4.2.3.1), encoded by 1423831_._3_._peg_._2945.
- ATP + Pyridoxol <-> ADP + H+ + Pyridoxine phosphate in the cytosol. ATP:pyridoxine 5'-phosphotransferase (EC 2.7.1.-, 2.7.1.35), encoded by 1423831_._3_._peg_._2744.
- ATP + PM <-> ADP + H+ + Pyridoxamine phosphate in the cytosol. ATP:pyridoxal 5'-phosphotransferase (EC 2.7.1.35), encoded by 1423831_._3_._peg_._2744.
- 2-Oxoglutarate + 4-(Phosphonooxy)-threonine <-> L-Glutamate + 2-Oxo-3-hydroxy-4-phosphobutanoate in the cytosol. O-Phospho-4-hydroxy-L-threonine:2-oxoglutarate aminotransferase (EC 2.6.1.52), encoded by 1423831_._3_._peg_._16.
- L-Glutamine + Glyceraldehyde3-phosphate + D-Ribulose5-phosphate -> 3 H2O + Phosphate + Pyridoxal phosphate + L-Glutamate + H+ in the cytosol. Pyridoxal 5-phosphate synthase, no gene assigned.

Subsystem: Vitamin B6 metabolism